Redox homeostasis > glutathione-based redox regulation > glutathione S-transferase activities > class lambda glutathione S-transferase
Solanum lycopersicum, MapMan bin assignment (PLAZA 5.0)

Identifier: 10.3.3.5
Parent bin: Redox homeostasis > glutathione-based redox regulation > glutathione S-transferase activities

Genes assigned to this bin (6):
LOC101253845, LOC101256467, LOC101256964, LOC101258631, LOC101262552, Solyc12g044530.3
